Oxidoreductases: acting on other nitrogenous compounds as donors (EC 1.7) in the metabolic network seed_Seed107806_1 of Buchnera aphidicola subsp. Acyrthosiphon pisum (strain APS) (Acyrthosiphon pisum symbiotic bacterium)

- inosine-5'-phosphate:NADP+ oxidoreductase (aminating) (rxn00837): GMP + NADPH + 2 H(+) => IMP + NADP(+) + NH4(+) [cytoplasm]. Genes: peg.203. EC 1.7.1.7
